Organism: Zea mays
Source: MapMan bin assignment (MapMan store resource 537)

Synthase (3):
- LOC100285088 (RHM1)
- sm1 (UDP-rhamnose synthase)
- Zm00001d028654

Synthase (1):
- LOC100286359 (uncharacterized LOC100286359)

MapMan bin: Carbohydrate metabolism > nucleotide sugar biosynthesis > nucleotide rhamnose biosynthesis
Identifier: 3.13.6
Parent bin: Carbohydrate metabolism > nucleotide sugar biosynthesis
Child terms with annotated genes: Carbohydrate metabolism > nucleotide sugar biosynthesis > nucleotide rhamnose biosynthesis > UDP-L-rhamnose synthase (RHM) (3); Carbohydrate metabolism > nucleotide sugar biosynthesis > nucleotide rhamnose biosynthesis > dTDP-rhamnose synthase (NRS-ER) (1)
